A KEGG organism pathway
Organism: Sphingomonas donggukensis (Prokaryotes > Bacteria > Alphaproteobacteria > Sphingomonas)
The steps and any description are KEGG's general ones. This genome's genes are matched to them by orthology.

[Reactions]
- 3-Chloro-2-methyldienelactone => 3-Chloro-2-methylmaleylacetate. 3-Chloro-2-methyldienelactone + H2O <=> 3-Chloro-2-methylmaleylacetate (R09220, EC 3.1.1.45). Catalysed by carboxymethylenebutenolidase: M9980_12120.
- 2-Chloro-5-methyl-cis-dienelactone => 2-Chloro-5-methylmaleylacetate. 2-Chloro-5-methyl-cis-dienelactone + H2O <=> 2-Chloro-5-methylmaleylacetate (R09222, EC 3.1.1.45). Catalysed by carboxymethylenebutenolidase: M9980_12120.

Name of this pathway: Toluene degradation - Sphingomonas donggukensis
KEGG pathway sdon00623
Class: Metabolism > Xenobiotics biodegradation and metabolism
